# Melanoma - Heterocephalus glaber (naked mole-rat)
KEGG pathway hgl05218
Organism: Heterocephalus glaber (naked mole-rat) (Eukaryotes > Animals > Mammals > Rodents)
Genes are placed on KEGG's reference pathway by orthology. The organism may not use every step.
Class: Human Diseases > Cancer: specific types

Interactions and regulation (reference wiring, genes placed by orthology):
  Key: -> activation, -| inhibition, => induced expression, =| repressed expression, --- binding, -+- dissociation, ..> indirect effect, -/- lost interaction, ... state change.
  Braf -> Map2k1/Map2k2 (phosphorylation)
  Map2k1/Map2k2 -> Mapk3/Mapk1 (phosphorylation)
  Mapk3/Mapk1 => Ccnd1; Cdk4
  Egf group (Egf, Fgf1, Fgf2, Fgf8, Fgf5, Fgf9, Fgf20, Fgf10, Fgf17, Fgf3, Fgf4, Fgf7, Fgf16, Fgf18, Fgf22, Fgf6, Fgf19, Fgf21, Fgf23, Pdgfa, Pdgfb, Pdgfd, Pdgfc, Igf1, Hgf) -> Egfr group (Egfr, Fgfr1, Pdgfra, Igf1r, Pdgfrb, Met)
  Egfr group -> Hras/Kras/Nras
  Hras/Kras/Nras -> Braf/Raf1/Araf; Pik3ca group (Pik3ca, Pik3cd, Pik3cb, Pik3r1, Pik3r3, Pik3r2)
  Pik3ca group -> Akt1/Akt3/Akt2 via Phosphatidylinositol-3,4,5-trisphosphate
  Akt1/Akt3/Akt2 -| Bad
  Braf/Raf1/Araf -> Map2k1/Map2k2 (phosphorylation)
  Pten -/- Phosphatidylinositol-3,4,5-trisphosphate
  Mdm2 -| Tp53
  Tp53 => Cdkn1a
  Cdkn1a -| the complex of Cdk4/Cdk6 + Ccnd1
  the complex of Cdk4/Cdk6 + Ccnd1 phosphorylates Rb1
  Nras -> Braf/Raf1/Araf; Pik3ca group
  Tp53 -/- Cdkn1a; Gadd45b/Gadd45g/Gadd45a; Bax; Bak1; Ddb2; Polk
  E2f1/E2f2/E2f3 -+- Rb1

Genes:
  Pik3ca (101711934): phosphatidylinositol-4,5-bisphosphate 3-kinase catalytic subunit alpha [K00922; EC 2.7.1.153]
  Pik3cd (101712941): phosphatidylinositol-4,5-bisphosphate 3-kinase catalytic subunit delta [K00922; EC 2.7.1.153]
  Pik3cb (101715249): phosphatidylinositol-4,5-bisphosphate 3-kinase catalytic subunit beta [K00922; EC 2.7.1.153]
  Pten (101714930): phosphatase and tensin homolog [K01110; EC 3.1.3.16, 3.1.3.48, 3.1.3.67]
  Cdk4 (101702608): cyclin dependent kinase 4 [K02089; EC 2.7.11.22]
  Cdk6 (101719908): cyclin dependent kinase 6 [K02091; EC 2.7.11.22]
  Bad (101726042): BCL2 associated agonist of cell death [K02158]
  Bax (101713575): BCL2 associated X, apoptosis regulator [K02159]
  Pik3r1 (101703691): phosphoinositide-3-kinase regulatory subunit 1 [K02649]
  Pik3r3 (101717096): phosphatidylinositol 3-kinase regulatory subunit gamma [K02649]
  Pik3r2 (101718815): phosphoinositide-3-kinase regulatory subunit 2 [K02649]
  Hras (101716053): HRas proto-oncogene, GTPase [K02833]
  Polk (101718580): DNA polymerase kappa [K03511; EC 2.7.7.7]
  Egf (106007527): epidermal growth factor [K04357]
  Fgf8 (101699438): fibroblast growth factor 8 [K04358]
  Fgf5 (101700281): fibroblast growth factor 5 [K04358]
  Fgf9 (101701530): fibroblast growth factor 9 [K04358]
  Fgf20 (101701734): fibroblast growth factor 20 [K04358]
  Fgf10 (101707578): fibroblast growth factor 10 [K04358]
  Fgf17 (101707706): fibroblast growth factor 17 [K04358]
  Fgf3 (101710458): fibroblast growth factor 3 [K04358]
  Fgf4 (101711919): fibroblast growth factor 4 [K04358]
  Fgf7 (101714076): fibroblast growth factor 7 [K04358]
  Fgf16 (101716030): fibroblast growth factor 16 [K04358]
  Fgf18 (101718946): fibroblast growth factor 18 [K04358]
  Fgf22 (101720536): fibroblast growth factor 22 [K04358]
  Fgf6 (101722884): fibroblast growth factor 6 [K04358]
  Pdgfa (101725739): platelet derived growth factor subunit A [K04359]
  Egfr (101723771): epidermal growth factor receptor [K04361; EC 2.7.10.1]
  Fgfr1 (101700324): fibroblast growth factor receptor 1 [K04362; EC 2.7.10.1]
  Pdgfra (101697360): platelet derived growth factor receptor alpha [K04363; EC 2.7.10.1]
  Braf (101702762): B-Raf proto-oncogene, serine/threonine kinase [K04365; EC 2.7.11.1]
  Raf1 (101721841): Raf-1 proto-oncogene, serine/threonine kinase [K04366; EC 2.7.11.1]
  Map2k1 (101715628): mitogen-activated protein kinase kinase 1 [K04368; EC 2.7.12.2]
  Map2k2 (101707562): mitogen-activated protein kinase kinase 2 [K04369; EC 2.7.12.2]
  Mapk3 (101702687): mitogen-activated protein kinase 3 [K04371; EC 2.7.11.24]
  Mapk1 (101706099): mitogen-activated protein kinase 1 [K04371; EC 2.7.11.24]
  Gadd45b (101710909): growth arrest and DNA damage inducible beta [K04402]
  Gadd45g (101711314): growth arrest and DNA damage inducible gamma [K04402]
  Gadd45a (101725746): growth arrest and DNA damage inducible alpha [K04402]
  Tp53 (101701769): tumor protein p53 [K04451]
  Akt1 (101700695): AKT serine/threonine kinase 1 [K04456; EC 2.7.11.1]
  Akt3 (101701289): AKT serine/threonine kinase 3 [K04456; EC 2.7.11.1]
  Akt2 (101719164): AKT serine/threonine kinase 2 [K04456; EC 2.7.11.1]
  Ccnd1 (101712621): cyclin D1 [K04503]
  Igf1r (101710224): insulin like growth factor 1 receptor [K05087; EC 2.7.10.1]
  Pdgfrb (101721151): platelet derived growth factor receptor beta [K05089; EC 2.7.10.1]
  Met (101725772): MET proto-oncogene, receptor tyrosine kinase [K05099; EC 2.7.10.1]
  Pdgfd (101696768): platelet derived growth factor D [K05450]
  Pdgfc (101710927): platelet derived growth factor C [K05450]
  Igf1 (101707684): insulin like growth factor 1 [K05459]
  Hgf (101707056): hepatocyte growth factor [K05460]
  Cdh1 (101719565): cadherin 1 [K05689]
  Rb1 (101703701): RB transcriptional corepressor 1 [K06618]
  E2f3 (101698963): E2F transcription factor 3 [K06620]
  Cdkn1a (101710552): cyclin dependent kinase inhibitor 1A [K06625]
  Mdm2 (101724821): MDM2 proto-oncogene [K06643; EC 2.3.2.27]
  Kras (101718997): KRAS proto-oncogene, GTPase [K07827]
  Nras (101719269): neuroblastoma RAS viral oncogene homolog [K07828]
  Araf (101723157): A-Raf proto-oncogene, serine/threonine kinase [K08845; EC 2.7.11.1]
  E2f2 (101711793): E2F transcription factor 2 [K09389]
  Mitf (101719272): melanogenesis associated transcription factor [K09455]
  Ddb2 (101715591): damage specific DNA binding protein 2 [K10140]
  Bak1 (101707336): BCL2 antagonist/killer 1 [K14021]
  Pdgfb (101698830): platelet derived growth factor subunit B [K17386]
  E2f1 (101717980): E2F transcription factor 1 [K17454]
  Fgf1 (101717777): fibroblast growth factor 1 [K18496]
  Fgf2 (101720583): fibroblast growth factor 2 [K18497]
  Fgf23 (101713698): fibroblast growth factor 23 [K22428]
  Fgf21 (101717974): fibroblast growth factor 21 [K22429]
  Fgf19 (101710827): fibroblast growth factor 19 [K22603]
